Ethylene biosynthesis via 2-oxoglutarate in Pseudomonas deceptionensis

Class: Alkene biosynthesis. Proteins placed by automatic annotation (unreviewed entries).

Member: 2-oxoglutarate/L-arginine monooxygenase/decarboxylase (succinate-forming) (EC 1.14.20.7); 2-oxoglutarate dioxygenase (ethylene-forming) (EC 1.13.12.19). Genes: SAMN04489800_3489 (A0A0J6G8S8)
  L-arginine + 2-oxoglutarate + O2 = guanidine + L-glutamate 5-semialdehyde + succinate + CO2 [RHEA:31535]
  2-oxoglutarate + O2 + 2 H(+) = ethene + 3 CO2 + H2O [RHEA:31523]
